# Vesicle trafficking > post-Golgi trafficking > clathrin coated vesicle (CCV) machinery > AP-2 cargo adaptor complex > small subunit sigma (AP2S)

Organism: Punica granatum
Source: MapMan bin assignment (PLAZA 5.0)

Genes assigned to this bin (1):
- PGR083G0293

Identifier: 22.3.1.3.4
Parent bin: Vesicle trafficking > post-Golgi trafficking > clathrin coated vesicle (CCV) machinery > AP-2 cargo adaptor complex
